Protein homeostasis > ubiquitin-proteasome system > ubiquitin-fold protein deconjugation > ubiquitin deconjugation > OTU deubiquitinase activities > deubiquitinase (OTU5)
Marchantia polymorpha, MapMan bin assignment (PLAZA 5.0)

Identifier: 19.2.3.1.2.4
Parent bin: Protein homeostasis > ubiquitin-proteasome system > ubiquitin-fold protein deconjugation > ubiquitin deconjugation > OTU deubiquitinase activities

Genes assigned to this bin (1):
- Mapoly0036s0154
